EMBL GEMs Acinetobacter apis ANC 5114: Glycerophospholipid metabolism
Organism: Acinetobacter apis ANC 5114
137 reactions and 14 genes.
The model file names no subsystems; reactions are grouped by the subsystem or pathway that their identifiers have in BiGG, VMH, KEGG or MetaCyc, so a group may be only a fragment of its pathway.

1. 2-acyl-glycerophospho-ethanolamine acyltransferase (n-C12:0) (2AGPEAT120)
   2-Acyl-sn-glycero-3-phosphoethanolamine (n-C12:0) + ATP + Dodecanoate (n-C12:0) => AMP + Phosphatidylethanolamine (didodecanoyl, n-C12:0) + Diphosphate  (cytosol)
   Genes: WP_088822817.1

2. 2-acyl-glycerophospho-ethanolamine acyltransferase (n-C14:0) (2AGPEAT140)
   2-Acyl-sn-glycero-3-phosphoethanolamine (n-C14:0) + ATP + Tetradecanoate (n-C14:0) => AMP + Phosphatidylethanolamine (ditetradecanoyl, n-C14:0) + Diphosphate  (cytosol)
   Genes: WP_088822817.1

3. 2-acyl-glycerophospho-ethanolamine acyltransferase (n-C14:1) (2AGPEAT141)
   2-Acyl-sn-glycero-3-phosphoethanolamine (n-C14:1) + ATP + Tetradecenoate (n-C14:1) => AMP + Phosphatidylethanolamine (ditetradec-7-enoyl, n-C14:1) + Diphosphate  (cytosol)
   Genes: WP_088822817.1

4. 2-acyl-glycerophospho-ethanolamine acyltransferase (n-C16:0) (2AGPEAT160), EC 2.3.1.40
   2-Acyl-sn-glycero-3-phosphoethanolamine (n-C16:0) + ATP + Hexadecanoate (n-C16:0) => AMP + Phosphatidylethanolamine (dihexadecanoyl, n-C16:0) + Diphosphate  (cytosol)
   Genes: WP_088822817.1

5. 2-acyl-glycerophospho-ethanolamine acyltransferase (n-C16:1) (2AGPEAT161)
   2-Acyl-sn-glycero-3-phosphoethanolamine (n-C16:1) + ATP + Hexadecenoate (n-C16:1) => AMP + Phosphatidylethanolamine (dihexadec-9enoyl, n-C16:1) + Diphosphate  (cytosol)
   Genes: WP_088822817.1

6. 2-acyl-glycerophospho-ethanolamine acyltransferase (n-C18:0) (2AGPEAT180), EC 2.3.1.40
   2-Acyl-sn-glycero-3-phosphoethanolamine (n-C18:0) + ATP + Octadecanoate (n-C18:0) => AMP + Phosphatidylethanolamine (dioctadecanoyl, n-C18:0) + Diphosphate  (cytosol)
   Genes: WP_088822817.1

7. 2-acyl-glycerophospho-ethanolamine acyltransferase (n-C18:1) (2AGPEAT181)
   2-Acyl-sn-glycero-3-phosphoethanolamine (n-C18:1) + ATP + Octadecenoate (n-C18:1) => AMP + Phosphatidylethanolamine (dioctadec-11-enoyl, n-C18:1) + Diphosphate  (cytosol)
   Genes: WP_088822817.1

8. 2-acyl-glycerophospho-glycerol acyltransferase (n-C12:0) (2AGPGAT120)
   2-Acyl-sn-glycero-3-phosphoglycerol (n-C12:0) + ATP + Dodecanoate (n-C12:0) => AMP + Phosphatidylglycerol (didodecanoyl, n-C12:0) + Diphosphate  (cytosol)
   Genes: WP_088822817.1

9. 2-acyl-glycerophospho-glycerol acyltransferase (n-C14:0) (2AGPGAT140)
   2-Acyl-sn-glycero-3-phosphoglycerol (n-C14:0) + ATP + Tetradecanoate (n-C14:0) => AMP + Phosphatidylglycerol (ditetradecanoyl, n-C14:0) + Diphosphate  (cytosol)
   Genes: WP_088822817.1

10. 2-acyl-glycerophospho-glycerol acyltransferase (n-C14:1) (2AGPGAT141)
   2-Acyl-sn-glycero-3-phosphoglycerol (n-C14:1) + ATP + Tetradecenoate (n-C14:1) => AMP + Phosphatidylglycerol (ditetradec-7-enoyl, n-C14:1) + Diphosphate  (cytosol)
   Genes: WP_088822817.1

11. 2-acyl-glycerophospho-glycerol acyltransferase (n-C16:0) (2AGPGAT160)
   2-Acyl-sn-glycero-3-phosphoglycerol (n-C16:0) + ATP + Hexadecanoate (n-C16:0) => AMP + Phosphatidylglycerol (dihexadecanoyl, n-C16:0) + Diphosphate  (cytosol)
   Genes: WP_088822817.1

12. 2-acyl-glycerophospho-glycerol acyltransferase (n-C16:1) (2AGPGAT161)
   2-Acyl-sn-glycero-3-phosphoglycerol (n-C16:1) + ATP + Hexadecenoate (n-C16:1) => AMP + Phosphatidylglycerol (dihexadec-9-enoyl, n-C16:1) + Diphosphate  (cytosol)
   Genes: WP_088822817.1

13. 2-acyl-glycerophospho-glycerol acyltransferase (n-C18:0) (2AGPGAT180)
   2-Acyl-sn-glycero-3-phosphoglycerol (n-C18:0) + ATP + Octadecanoate (n-C18:0) => AMP + Phosphatidylglycerol (dioctadecanoyl, n-C18:0) + Diphosphate  (cytosol)
   Genes: WP_088822817.1

14. 2-acyl-glycerophospho-glycerol acyltransferase (n-C18:1) (2AGPGAT181)
   2-Acyl-sn-glycero-3-phosphoglycerol (n-C18:1) + ATP + Octadecenoate (n-C18:1) => AMP + Phosphatidylglycerol (dioctadec-11-enoyl, n-C18:1) + Diphosphate  (cytosol)
   Genes: WP_088822817.1

15. Glycerophosphodiester phosphodiesterase (Glycerophosphoethanolamine) (GPDDA2), EC 3.1.4.46
   Sn-Glycero-3-phosphoethanolamine + H2O => Ethanolamine + Glycerol 3-phosphate + H+  (cytosol)
   Genes: WP_088823597.1 or WP_088824024.1

16. Glycerol-3-phosphate acyltransferase (C12:0) (G3PAT120), EC 2.3.1.15
   Dodecanoyl-ACP (n-C12:0ACP) + Glycerol 3-phosphate => 1-dodecanoyl-sn-glycerol 3-phosphate + Acyl carrier protein  (cytosol)
   Genes: WP_088823325.1

17. 1-tetradecanoyl-sn-glycerol 3-phosphate O-acyltransferase (n-C12:0) (AGPAT120), EC 2.3.1.51
   1-dodecanoyl-sn-glycerol 3-phosphate + Dodecanoyl-ACP (n-C12:0ACP) => Acyl carrier protein + 1,2-didodecanoyl-sn-glycerol 3-phosphate  (cytosol)
   Genes: WP_088823939.1

18. CDP-diacylglycerol synthetase (n-C12:0) (DASYN120), EC 2.7.7.41
   CTP + H+ + 1,2-didodecanoyl-sn-glycerol 3-phosphate => CDP-1,2-didodecanoylglycerol + Diphosphate  (cytosol)
   Genes: WP_088822555.1

19. CDP-Diacylglycerol pyrophostatase (n-C12:0) (CDAPPA120), EC 3.6.1.26
   CDP-1,2-didodecanoylglycerol + H2O => CMP + 2 H+ + 1,2-didodecanoyl-sn-glycerol 3-phosphate  (cytosol)
   Genes: WP_088823768.1

20. Phosphatidylglycerol synthase (n-C12:0) (PGSA120), EC 2.7.8.5
   CDP-1,2-didodecanoylglycerol + Glycerol 3-phosphate => CMP + H+ + Phosphatidylglycerophosphate (didodecanoyl, n-C12:0)  (cytosol)
   Genes: WP_088823753.1

21. Phosphatidylglycerol phosphate phosphatase (n-C14:0) (PGPP120), EC 3.1.3.27
   H2O + Phosphatidylglycerophosphate (didodecanoyl, n-C12:0) => Phosphatidylglycerol (didodecanoyl, n-C12:0) + Phosphate  (cytosol)
   Genes: WP_088823654.1

22. Phosphatidylserine syntase (n-C12:0) (PSSA120), EC 2.7.8.8
   CDP-1,2-didodecanoylglycerol + L-Serine => CMP + H+ + Phosphatidylserine (didodecanoyl, n-C12:0)  (cytosol)
   Genes: WP_088823412.1

23. Phosphatidylserine decarboxylase (n-C12:0) (PSD120), EC 4.1.1.65
   H+ + Phosphatidylserine (didodecanoyl, n-C12:0) => CO2 + Phosphatidylethanolamine (didodecanoyl, n-C12:0)  (cytosol)
   Genes: WP_088823644.1

24. Glycerol-3-phosphate acyltransferase (C14:0) (G3PAT140), EC 2.3.1.15
   Glycerol 3-phosphate + Myristoyl-ACP (n-C14:0ACP) => 1-tetradecanoyl-sn-glycerol 3-phosphate + Acyl carrier protein  (cytosol)

25. 1-tetradecanoyl-sn-glycerol 3-phosphate O-acyltransferase (n-C14:0) (AGPAT140), EC 2.3.1.51
   1-tetradecanoyl-sn-glycerol 3-phosphate + Myristoyl-ACP (n-C14:0ACP) => Acyl carrier protein + 1,2-ditetradecanoyl-sn-glycerol 3-phosphate  (cytosol)
   Genes: WP_088823939.1

26. CDP-diacylglycerol synthetase (n-C14:0) (DASYN140), EC 2.7.7.41
   CTP + H+ + 1,2-ditetradecanoyl-sn-glycerol 3-phosphate => CDP-1,2-ditetradecanoylglycerol + Diphosphate  (cytosol)
   Genes: WP_088822555.1

27. CDP-Diacylglycerol pyrophostatase (n-C14:0) (CDAPPA140), EC 3.6.1.26
   CDP-1,2-ditetradecanoylglycerol + H2O => CMP + 2 H+ + 1,2-ditetradecanoyl-sn-glycerol 3-phosphate  (cytosol)
   Genes: WP_088823768.1

28. Phosphatidylglycerol synthase (n-C14:0) (PGSA140)
   CDP-1,2-ditetradecanoylglycerol + Glycerol 3-phosphate => CMP + H+ + Phosphatidylglycerophosphate (ditetradecanoyl, n-C14:0)  (cytosol)

29. Phosphatidylglycerol phosphate phosphatase (n-C14:0) (PGPP140)
   H2O + Phosphatidylglycerophosphate (ditetradecanoyl, n-C14:0) => Phosphatidylglycerol (ditetradecanoyl, n-C14:0) + Phosphate  (cytosol)
   Genes: WP_088823654.1

30. Phosphatidylserine syntase (n-C14:0) (PSSA140)
   CDP-1,2-ditetradecanoylglycerol + L-Serine => CMP + H+ + Phosphatidylserine (ditetradecanoyl, n-C14:0)  (cytosol)

31. Phosphatidylserine decarboxylase (n-C14:0) (PSD140)
   H+ + Phosphatidylserine (ditetradecanoyl, n-C14:0) => CO2 + Phosphatidylethanolamine (ditetradecanoyl, n-C14:0)  (cytosol)

32. Glycerol-3-phosphate acyltransferase (C14:1) (G3PAT141), EC 2.3.1.15
   Glycerol 3-phosphate + Cis-tetradec-7-enoyl-[acyl-carrier protein] (n-C14:1) => 1-tetradec-7-enoyl-sn-glycerol 3-phosphate + Acyl carrier protein  (cytosol)

33. 1-tetradec-7-enoyl-sn-glycerol 3-phosphate O-acyltransferase (n-C14:1) (AGPAT141), EC 2.3.1.51
   1-tetradec-7-enoyl-sn-glycerol 3-phosphate + Cis-tetradec-7-enoyl-[acyl-carrier protein] (n-C14:1) => Acyl carrier protein + 1,2-ditetradec-7-enoyl-sn-glycerol 3-phosphate  (cytosol)

34. CDP-diacylglycerol synthetase (n-C14:1) (DASYN141), EC 2.7.7.41
   CTP + H+ + 1,2-ditetradec-7-enoyl-sn-glycerol 3-phosphate => CDP-1,2-ditetradec-7-enoylglycerol + Diphosphate  (cytosol)
   Genes: WP_088822555.1

35. CDP-Diacylglycerol pyrophostatase (n-C14:1) (CDAPPA141), EC 3.6.1.26
   CDP-1,2-ditetradec-7-enoylglycerol + H2O => CMP + 2 H+ + 1,2-ditetradec-7-enoyl-sn-glycerol 3-phosphate  (cytosol)
   Genes: WP_088823768.1

36. Phosphatidate phosphatase (n-C14:1) (PAPA141)
   H2O + 1,2-ditetradec-7-enoyl-sn-glycerol 3-phosphate => 1,2-Diacyl-sn-glycerol (ditetradec-7-enoyl, n-C14:1) + Phosphate  (cytosol)

37. Diacylglycerol kinase (n-C14:1) (DAGK141)
   1,2-Diacyl-sn-glycerol (ditetradec-7-enoyl, n-C14:1) + ATP => ADP + H+ + 1,2-ditetradec-7-enoyl-sn-glycerol 3-phosphate  (cytosol)

38. Phosphatidylglycerol synthase (n-C14:1) (PGSA141)
   CDP-1,2-ditetradec-7-enoylglycerol + Glycerol 3-phosphate => CMP + H+ + Phosphatidylglycerophosphate (ditetradec-7-enoyl, n-C14:1)  (cytosol)

39. Phosphatidylglycerol phosphate phosphatase (n-C14:1) (PGPP141)
   H2O + Phosphatidylglycerophosphate (ditetradec-7-enoyl, n-C14:1) => Phosphatidylglycerol (ditetradec-7-enoyl, n-C14:1) + Phosphate  (cytosol)
   Genes: WP_088823654.1

40. Phosphatidylserine syntase (n-C14:1) (PSSA141)
   CDP-1,2-ditetradec-7-enoylglycerol + L-Serine => CMP + H+ + Phosphatidylserine (ditetradec-7-enoyl, n-C14:1)  (cytosol)

41. Phosphatidylserine decarboxylase (n-C14:1) (PSD141)
   H+ + Phosphatidylserine (ditetradec-7-enoyl, n-C14:1) => CO2 + Phosphatidylethanolamine (ditetradec-7-enoyl, n-C14:1)  (cytosol)

42. Glycerol-3-phosphate acyltransferase (C16:0) (G3PAT160), EC 2.3.1.15
   Glycerol 3-phosphate + Palmitoyl-ACP (n-C16:0ACP) => 1-hexadecanoyl-sn-glycerol 3-phosphate + Acyl carrier protein  (cytosol)
   Genes: WP_088823325.1

43. 1-hexadecanoyl-sn-glycerol 3-phosphate O-acyltransferase (n-C16:0) (AGPAT160), EC 2.3.1.51
   1-hexadecanoyl-sn-glycerol 3-phosphate + Palmitoyl-ACP (n-C16:0ACP) => Acyl carrier protein + 1,2-dihexadecanoyl-sn-glycerol 3-phosphate  (cytosol)
   Genes: WP_088823939.1 or WP_088824331.1

44. CDP-diacylglycerol synthetase (n-C16:0) (DASYN160), EC 2.7.7.41
   CTP + H+ + 1,2-dihexadecanoyl-sn-glycerol 3-phosphate => CDP-1,2-dihexadecanoylglycerol + Diphosphate  (cytosol)
   Genes: WP_088822555.1

45. CDP-Diacylglycerol pyrophostatase (n-C16:0) (CDAPPA160), EC 3.6.1.26
   CDP-1,2-dihexadecanoylglycerol + H2O => CMP + 2 H+ + 1,2-dihexadecanoyl-sn-glycerol 3-phosphate  (cytosol)
   Genes: WP_088823768.1

46. Phosphatidylglycerol synthase (n-C16:0) (PGSA160), EC 2.7.8.5
   CDP-1,2-dihexadecanoylglycerol + Glycerol 3-phosphate => CMP + H+ + Phosphatidylglycerophosphate (dihexadecanoyl, n-C16:0)  (cytosol)
   Genes: WP_088823753.1

47. Phosphatidylglycerol phosphate phosphatase (n-C16:0) (PGPP160), EC 3.1.3.27
   H2O + Phosphatidylglycerophosphate (dihexadecanoyl, n-C16:0) => Phosphatidylglycerol (dihexadecanoyl, n-C16:0) + Phosphate  (cytosol)
   Genes: WP_088823654.1

48. Phosphatidylserine syntase (n-C16:0) (PSSA160), EC 2.7.8.8
   CDP-1,2-dihexadecanoylglycerol + L-Serine => CMP + H+ + Phosphatidylserine (dihexadecanoyl, n-C16:0)  (cytosol)
   Genes: WP_088823412.1

49. Phosphatidylserine decarboxylase (n-C16:0) (PSD160), EC 4.1.1.65
   H+ + Phosphatidylserine (dihexadecanoyl, n-C16:0) => CO2 + Phosphatidylethanolamine (dihexadecanoyl, n-C16:0)  (cytosol)
   Genes: WP_088823644.1

50. Glycerol-3-phosphate acyltransferase (C16:1) (G3PAT161), EC 2.3.1.15
   Glycerol 3-phosphate + Cis-hexadec-9-enoyl-[acyl-carrier protein] (n-C16:1) => 1-hexadec-9-enoyl-sn-glycerol 3-phosphate + Acyl carrier protein  (cytosol)
   Genes: WP_088823325.1

51. 1-hexadec-7-enoyl-sn-glycerol 3-phosphate O-acyltransferase (n-C16:1) (AGPAT161), EC 2.3.1.51
   1-hexadec-9-enoyl-sn-glycerol 3-phosphate + Cis-hexadec-9-enoyl-[acyl-carrier protein] (n-C16:1) => Acyl carrier protein + 1,2-dihexadec-9-enoyl-sn-glycerol 3-phosphate  (cytosol)
   Genes: WP_088823939.1 or WP_088824331.1

52. CDP-diacylglycerol synthetase (n-C16:1) (DASYN161), EC 2.7.7.41
   CTP + H+ + 1,2-dihexadec-9-enoyl-sn-glycerol 3-phosphate => CDP-1,2-dihexadec-9-enoylglycerol + Diphosphate  (cytosol)
   Genes: WP_088822555.1

53. CDP-Diacylglycerol pyrophostatase (n-C16:1) (CDAPPA161), EC 3.6.1.26
   CDP-1,2-dihexadec-9-enoylglycerol + H2O => CMP + 2 H+ + 1,2-dihexadec-9-enoyl-sn-glycerol 3-phosphate  (cytosol)
   Genes: WP_088823768.1

54. Phosphatidylglycerol synthase (n-C16:1) (PGSA161), EC 2.7.8.5
   CDP-1,2-dihexadec-9-enoylglycerol + Glycerol 3-phosphate => CMP + H+ + Phosphatidylglycerophosphate (dihexadec-9-enoyl, n-C16:1)  (cytosol)
   Genes: WP_088823753.1

55. Phosphatidylglycerol phosphate phosphatase (n-C16:1) (PGPP161), EC 3.1.3.27
   H2O + Phosphatidylglycerophosphate (dihexadec-9-enoyl, n-C16:1) => Phosphatidylglycerol (dihexadec-9-enoyl, n-C16:1) + Phosphate  (cytosol)
   Genes: WP_088823654.1

56. Phosphatidylserine syntase (n-C16:1) (PSSA161), EC 2.7.8.8
   CDP-1,2-dihexadec-9-enoylglycerol + L-Serine => CMP + H+ + Phosphatidylserine (dihexadec-9-enoyl, n-C16:1)  (cytosol)
   Genes: WP_088823412.1

57. Phosphatidylserine decarboxylase (n-C16:1) (PSD161), EC 4.1.1.65
   H+ + Phosphatidylserine (dihexadec-9-enoyl, n-C16:1) => CO2 + Phosphatidylethanolamine (dihexadec-9enoyl, n-C16:1)  (cytosol)
   Genes: WP_088823644.1

58. Glycerol-3-phosphate acyltransferase (C18:0) (G3PAT180), EC 2.3.1.15
   Glycerol 3-phosphate + Octadecanoyl-ACP (n-C18:0ACP) => 1-octadecanoyl-sn-glycerol 3-phosphate + Acyl carrier protein  (cytosol)
   Genes: WP_088823325.1

59. 1-octadecanoyl-sn-glycerol 3-phosphate O-acyltransferase (n-C18:0) (AGPAT180), EC 2.3.1.51
   1-octadecanoyl-sn-glycerol 3-phosphate + Octadecanoyl-ACP (n-C18:0ACP) => Acyl carrier protein + 1,2-dioctadecanoyl-sn-glycerol 3-phosphate  (cytosol)
   Genes: WP_088823939.1 or WP_088824331.1

60. CDP-diacylglycerol synthetase (n-C18:0) (DASYN180), EC 2.7.7.41
   CTP + H+ + 1,2-dioctadecanoyl-sn-glycerol 3-phosphate => CDP-1,2-dioctadecanoylglycerol + Diphosphate  (cytosol)
   Genes: WP_088822555.1

61. CDP-Diacylglycerol pyrophostatase (n-C18:0) (CDAPPA180), EC 3.6.1.26
   CDP-1,2-dioctadecanoylglycerol + H2O => CMP + 2 H+ + 1,2-dioctadecanoyl-sn-glycerol 3-phosphate  (cytosol)
   Genes: WP_088823768.1

62. Phosphatidylglycerol synthase (n-C18:0) (PGSA180), EC 2.7.8.5
   CDP-1,2-dioctadecanoylglycerol + Glycerol 3-phosphate => CMP + H+ + Phosphatidylglycerophosphate (dioctadecanoyl, n-C18:0)  (cytosol)
   Genes: WP_088823753.1

63. Phosphatidylglycerol phosphate phosphatase (n-C18:0) (PGPP180), EC 3.1.3.27
   H2O + Phosphatidylglycerophosphate (dioctadecanoyl, n-C18:0) => Phosphatidylglycerol (dioctadecanoyl, n-C18:0) + Phosphate  (cytosol)
   Genes: WP_088823654.1

64. Phosphatidylserine syntase (n-C18:0) (PSSA180), EC 2.7.8.8
   CDP-1,2-dioctadecanoylglycerol + L-Serine => CMP + H+ + Phosphatidylserine (dioctadecanoyl, n-C18:0)  (cytosol)
   Genes: WP_088823412.1

65. Phosphatidylserine decarboxylase (n-C18:0) (PSD180), EC 4.1.1.65
   H+ + Phosphatidylserine (dioctadecanoyl, n-C18:0) => CO2 + Phosphatidylethanolamine (dioctadecanoyl, n-C18:0)  (cytosol)
   Genes: WP_088823644.1

66. Glycerol-3-phosphate acyltransferase (C18:1) (G3PAT181), EC 2.3.1.15
   Glycerol 3-phosphate + Cis-octadec-11-enoyl-[acyl-carrier protein] (n-C18:1) => 1-octadec-11-enoyl-sn-glycerol 3-phosphate + Acyl carrier protein  (cytosol)
   Genes: WP_088823325.1

67. 1-octadec-7-enoyl-sn-glycerol 3-phosphate O-acyltransferase (n-C18:1) (AGPAT181), EC 2.3.1.51
   1-octadec-11-enoyl-sn-glycerol 3-phosphate + Cis-octadec-11-enoyl-[acyl-carrier protein] (n-C18:1) => Acyl carrier protein + 1,2-dioctadec-11-enoyl-sn-glycerol 3-phosphate  (cytosol)
   Genes: WP_088823939.1 or WP_088824331.1

68. CDP-diacylglycerol synthetase (n-C18:1) (DASYN181), EC 2.7.7.41
   CTP + H+ + 1,2-dioctadec-11-enoyl-sn-glycerol 3-phosphate => CDP-1,2-dioctadec-11-enoylglycerol + Diphosphate  (cytosol)
   Genes: WP_088822555.1

69. CDP-Diacylglycerol pyrophostatase (n-C18:1) (CDAPPA181), EC 3.6.1.26
   CDP-1,2-dioctadec-11-enoylglycerol + H2O => CMP + 2 H+ + 1,2-dioctadec-11-enoyl-sn-glycerol 3-phosphate  (cytosol)
   Genes: WP_088823768.1

70. Phosphatidylglycerol synthase (n-C18:1) (PGSA181), EC 2.7.8.5
   CDP-1,2-dioctadec-11-enoylglycerol + Glycerol 3-phosphate => CMP + H+ + Phosphatidylglycerophosphate (dioctadec-11-enoyl, n-C18:1)  (cytosol)
   Genes: WP_088823753.1

71. Phosphatidylglycerol phosphate phosphatase (n-C18:1) (PGPP181), EC 3.1.3.27
   H2O + Phosphatidylglycerophosphate (dioctadec-11-enoyl, n-C18:1) => Phosphatidylglycerol (dioctadec-11-enoyl, n-C18:1) + Phosphate  (cytosol)
   Genes: WP_088823654.1

72. Phosphatidylserine syntase (n-C18:1) (PSSA181), EC 2.7.8.8
   CDP-1,2-dioctadec-11-enoylglycerol + L-Serine => CMP + H+ + Phosphatidylserine (dioctadec-11-enoyl, n-C18:1)  (cytosol)
   Genes: WP_088823412.1

73. Phosphatidylserine decarboxylase (n-C18:1) (PSD181), EC 4.1.1.65
   H+ + Phosphatidylserine (dioctadec-11-enoyl, n-C18:1) => CO2 + Phosphatidylethanolamine (dioctadec-11-enoyl, n-C18:1)  (cytosol)
   Genes: WP_088823644.1

74. Glycerophosphodiester phosphodiesterase (Glycerophosphoglycerol) (GPDDA4), EC 3.1.4.46
   Glycerophosphoglycerol + H2O => Glycerol + Glycerol 3-phosphate + H+  (cytosol)
   Genes: WP_088824024.1

75. Phosphatidylglycerol phosphate phosphatase (periplasm, n-C14:0) (PGPP120pp), EC 3.1.3.27
   H2O + Phosphatidylglycerophosphate (didodecanoyl, n-C12:0) => Phosphatidylglycerol (didodecanoyl, n-C12:0) + Phosphate  (periplasm)
   Genes: WP_088823654.1

76. Phospholipase A1 (phosphatidylglycerol, n-C12:0) (periplasm) (PLIPA1G120pp)
   H2O + Phosphatidylglycerol (didodecanoyl, n-C12:0) => 2-Acyl-sn-glycero-3-phosphoglycerol (n-C12:0) + Dodecanoate (n-C12:0) + H+  (periplasm)
   Genes: WP_088822732.1

77. Phospholipase A2 (phosphatidylglycerol, n-C12:0) (periplasm) (PLIPA2G120pp)
   H2O + Phosphatidylglycerol (didodecanoyl, n-C12:0) => 1-Acyl-sn-glycero-3-phosphoglycerol (n-C12:0) + Dodecanoate (n-C12:0) + H+  (periplasm)
   Genes: WP_088822732.1

78. Lysophospholipase L1 (2-acylglycerophosphoglycerol, n-C12:0) (periplasm) (LPLIPAL1G120pp)
   1-Acyl-sn-glycero-3-phosphoglycerol (n-C12:0) + H2O => Dodecanoate (n-C12:0) + Glycerophosphoglycerol + H+  (periplasm)
   Genes: WP_088822975.1

79. Phosphatidylglycerol phosphate phosphatase (periplasm, n-C14:0) (PGPP140pp)
   H2O + Phosphatidylglycerophosphate (ditetradecanoyl, n-C14:0) => Phosphatidylglycerol (ditetradecanoyl, n-C14:0) + Phosphate  (periplasm)
   Genes: WP_088823654.1

80. Phospholipase A1 (phosphatidylglycerol, n-C14:0) (periplasm) (PLIPA1G140pp)
   H2O + Phosphatidylglycerol (ditetradecanoyl, n-C14:0) => 2-Acyl-sn-glycero-3-phosphoglycerol (n-C14:0) + H+ + Tetradecanoate (n-C14:0)  (periplasm)
   Genes: WP_088822732.1

81. Phospholipase A2 (phosphatidylglycerol, n-C14:0) (periplasm) (PLIPA2G140pp)
   H2O + Phosphatidylglycerol (ditetradecanoyl, n-C14:0) => 1-Acyl-sn-glycero-3-phosphoglycerol (n-C14:0) + H+ + Tetradecanoate (n-C14:0)  (periplasm)
   Genes: WP_088822732.1

82. Lysophospholipase L1 (2-acylglycerophosphoglycerol, n-C14:0) (periplasm) (LPLIPAL1G140pp)
   1-Acyl-sn-glycero-3-phosphoglycerol (n-C14:0) + H2O => Glycerophosphoglycerol + H+ + Tetradecanoate (n-C14:0)  (periplasm)
   Genes: WP_088822975.1

83. Phosphatidylglycerol phosphate phosphatase (periplasm, n-C14:1) (PGPP141pp)
   H2O + Phosphatidylglycerophosphate (ditetradec-7-enoyl, n-C14:1) => Phosphatidylglycerol (ditetradec-7-enoyl, n-C14:1) + Phosphate  (periplasm)
   Genes: WP_088823654.1

84. Phospholipase A1 (phosphatidylglycerol, n-C14:1) (periplasm) (PLIPA1G141pp)
   H2O + Phosphatidylglycerol (ditetradec-7-enoyl, n-C14:1) => 2-Acyl-sn-glycero-3-phosphoglycerol (n-C14:1) + H+ + Tetradecenoate (n-C14:1)  (periplasm)
   Genes: WP_088822732.1

85. Phospholipase A2 (phosphatidylglycerol, n-C14:1) (periplasm) (PLIPA2G141pp)
   H2O + Phosphatidylglycerol (ditetradec-7-enoyl, n-C14:1) => 1-Acyl-sn-glycero-3-phosphoglycerol (n-C14:1) + H+ + Tetradecenoate (n-C14:1)  (periplasm)
   Genes: WP_088822732.1

86. Lysophospholipase L1 (2-acylglycerophosphoglycerol, n-C14:1) (periplasm) (LPLIPAL1G141pp)
   1-Acyl-sn-glycero-3-phosphoglycerol (n-C14:1) + H2O => Glycerophosphoglycerol + H+ + Tetradecenoate (n-C14:1)  (periplasm)
   Genes: WP_088822975.1

87. Phosphatidylglycerol phosphate phosphatase (periplasm, n-C16:0) (PGPP160pp), EC 3.1.3.27
   H2O + Phosphatidylglycerophosphate (dihexadecanoyl, n-C16:0) => Phosphatidylglycerol (dihexadecanoyl, n-C16:0) + Phosphate  (periplasm)
   Genes: WP_088823654.1

88. Phospholipase A1 (phosphatidylglycerol, n-C16:0) (periplasm) (PLIPA1G160pp)
   H2O + Phosphatidylglycerol (dihexadecanoyl, n-C16:0) => 2-Acyl-sn-glycero-3-phosphoglycerol (n-C16:0) + H+ + Hexadecanoate (n-C16:0)  (periplasm)
   Genes: WP_088822732.1

89. Phospholipase A2 (phosphatidylglycerol, n-C16:0) (periplasm) (PLIPA2G160pp)
   H2O + Phosphatidylglycerol (dihexadecanoyl, n-C16:0) => 1-Acyl-sn-glycero-3-phosphoglycerol (n-C16:0) + H+ + Hexadecanoate (n-C16:0)  (periplasm)
   Genes: WP_088822732.1

90. Lysophospholipase L1 (2-acylglycerophosphoglycerol, n-C16:0) (periplasm) (LPLIPAL1G160pp)
   1-Acyl-sn-glycero-3-phosphoglycerol (n-C16:0) + H2O => Glycerophosphoglycerol + H+ + Hexadecanoate (n-C16:0)  (periplasm)
   Genes: WP_088822975.1

91. Phosphatidylglycerol phosphate phosphatase (periplasm, n-C16:1) (PGPP161pp), EC 3.1.3.27
   H2O + Phosphatidylglycerophosphate (dihexadec-9-enoyl, n-C16:1) => Phosphatidylglycerol (dihexadec-9-enoyl, n-C16:1) + Phosphate  (periplasm)
   Genes: WP_088823654.1

92. Phospholipase A1 (phosphatidylglycerol, n-C16:1) (periplasm) (PLIPA1G161pp)
   H2O + Phosphatidylglycerol (dihexadec-9-enoyl, n-C16:1) => 2-Acyl-sn-glycero-3-phosphoglycerol (n-C16:1) + H+ + Hexadecenoate (n-C16:1)  (periplasm)
   Genes: WP_088822732.1

93. Phospholipase A2 (phosphatidylglycerol, n-C16:1) (periplasm) (PLIPA2G161pp)
   H2O + Phosphatidylglycerol (dihexadec-9-enoyl, n-C16:1) => 1-Acyl-sn-glycero-3-phosphoglycerol (n-C16:1) + H+ + Hexadecenoate (n-C16:1)  (periplasm)
   Genes: WP_088822732.1

94. Lysophospholipase L1 (2-acylglycerophosphoglycerol, n-C16:1) (periplasm) (LPLIPAL1G161pp)
   1-Acyl-sn-glycero-3-phosphoglycerol (n-C16:1) + H2O => Glycerophosphoglycerol + H+ + Hexadecenoate (n-C16:1)  (periplasm)
   Genes: WP_088822975.1

95. Phosphatidylglycerol phosphate phosphatase (periplasm, n-C18:0) (PGPP180pp), EC 3.1.3.27
   H2O + Phosphatidylglycerophosphate (dioctadecanoyl, n-C18:0) => Phosphatidylglycerol (dioctadecanoyl, n-C18:0) + Phosphate  (periplasm)
   Genes: WP_088823654.1

96. Phospholipase A1 (phosphatidylglycerol, n-C18:0) (periplasm) (PLIPA1G180pp)
   H2O + Phosphatidylglycerol (dioctadecanoyl, n-C18:0) => 2-Acyl-sn-glycero-3-phosphoglycerol (n-C18:0) + H+ + Octadecanoate (n-C18:0)  (periplasm)
   Genes: WP_088822732.1

97. Phospholipase A2 (phosphatidylglycerol, n-C18:0) (periplasm) (PLIPA2G180pp)
   H2O + Phosphatidylglycerol (dioctadecanoyl, n-C18:0) => 1-Acyl-sn-glycero-3-phosphoglycerol (n-C18:0) + H+ + Octadecanoate (n-C18:0)  (periplasm)
   Genes: WP_088822732.1

98. Lysophospholipase L1 (2-acylglycerophosphoglycerol, n-C18:0) (periplasm) (LPLIPAL1G180pp)
   1-Acyl-sn-glycero-3-phosphoglycerol (n-C18:0) + H2O => Glycerophosphoglycerol + H+ + Octadecanoate (n-C18:0)  (periplasm)
   Genes: WP_088822975.1

99. Phosphatidylglycerol phosphate phosphatase (periplasm, n-C18:1) (PGPP181pp), EC 3.1.3.27
   H2O + Phosphatidylglycerophosphate (dioctadec-11-enoyl, n-C18:1) => Phosphatidylglycerol (dioctadec-11-enoyl, n-C18:1) + Phosphate  (periplasm)
   Genes: WP_088823654.1

100. Phospholipase A1 (phosphatidylglycerol, n-C18:1) (periplasm) (PLIPA1G181pp)
   H2O + Phosphatidylglycerol (dioctadec-11-enoyl, n-C18:1) => 2-Acyl-sn-glycero-3-phosphoglycerol (n-C18:1) + H+ + Octadecenoate (n-C18:1)  (periplasm)
   Genes: WP_088822732.1

101. Phospholipase A2 (phosphatidylglycerol, n-C18:1) (periplasm) (PLIPA2G181pp)
   H2O + Phosphatidylglycerol (dioctadec-11-enoyl, n-C18:1) => 1-Acyl-sn-glycero-3-phosphoglycerol (n-C18:1) + H+ + Octadecenoate (n-C18:1)  (periplasm)
   Genes: WP_088822732.1

102. Lysophospholipase L1 (2-acylglycerophosphoglycerol, n-C18:1) (periplasm) (LPLIPAL1G181pp)
   1-Acyl-sn-glycero-3-phosphoglycerol (n-C18:1) + H2O => Glycerophosphoglycerol + H+ + Octadecenoate (n-C18:1)  (periplasm)
   Genes: WP_088822975.1

103. Phospholipase A1 (phosphatidylethanolamine, n-C12:0) (periplasm) (PLIPA1E120pp)
   H2O + Phosphatidylethanolamine (didodecanoyl, n-C12:0) => 2-Acyl-sn-glycero-3-phosphoethanolamine (n-C12:0) + Dodecanoate (n-C12:0) + H+  (periplasm)
   Genes: WP_088822732.1

104. Phospholipase A1 (phosphatidylethanolamine, n-C14:0) (periplasm) (PLIPA1E140pp)
   H2O + Phosphatidylethanolamine (ditetradecanoyl, n-C14:0) => 2-Acyl-sn-glycero-3-phosphoethanolamine (n-C14:0) + H+ + Tetradecanoate (n-C14:0)  (periplasm)
   Genes: WP_088822732.1

105. Phospholipase A1 (phosphatidylethanolamine, n-C14:1) (periplasm) (PLIPA1E141pp)
   H2O + Phosphatidylethanolamine (ditetradec-7-enoyl, n-C14:1) => 2-Acyl-sn-glycero-3-phosphoethanolamine (n-C14:1) + H+ + Tetradecenoate (n-C14:1)  (periplasm)
   Genes: WP_088822732.1

106. Phospholipase A1 (phosphatidylethanolamine, n-C16:0) (periplasm) (PLIPA1E160pp), EC 3.1.1.32
   H2O + Phosphatidylethanolamine (dihexadecanoyl, n-C16:0) => 2-Acyl-sn-glycero-3-phosphoethanolamine (n-C16:0) + H+ + Hexadecanoate (n-C16:0)  (periplasm)
   Genes: WP_088822732.1

107. Phospholipase A1 (phosphatidylethanolamine, n-C16:1) (periplasm) (PLIPA1E161pp)
   H2O + Phosphatidylethanolamine (dihexadec-9enoyl, n-C16:1) => 2-Acyl-sn-glycero-3-phosphoethanolamine (n-C16:1) + H+ + Hexadecenoate (n-C16:1)  (periplasm)
   Genes: WP_088822732.1

108. Phospholipase A1 (phosphatidylethanolamine, n-C18:0) (periplasm) (PLIPA1E180pp), EC 3.1.1.32
   H2O + Phosphatidylethanolamine (dioctadecanoyl, n-C18:0) => 2-Acyl-sn-glycero-3-phosphoethanolamine (n-C18:0) + H+ + Octadecanoate (n-C18:0)  (periplasm)
   Genes: WP_088822732.1

109. Phospholipase A1 (phosphatidylethanolamine, n-C18:1) (periplasm) (PLIPA1E181pp)
   H2O + Phosphatidylethanolamine (dioctadec-11-enoyl, n-C18:1) => 2-Acyl-sn-glycero-3-phosphoethanolamine (n-C18:1) + H+ + Octadecenoate (n-C18:1)  (periplasm)
   Genes: WP_088822732.1

110. Phospholipase A2 (phosphatidate, n-C12:0) (periplasm) (PLIPA2A120pp), EC 3.1.1.4
   H2O + 1,2-didodecanoyl-sn-glycerol 3-phosphate => 1-dodecanoyl-sn-glycerol 3-phosphate + Dodecanoate (n-C12:0) + H+  (periplasm)
   Genes: WP_088822732.1

111. Lysophospholipase L1 (2-acylglycerophosphotidate, n-C12:0) (periplasm) (LPLIPAL1A120pp), EC 3.1.1.5
   1-dodecanoyl-sn-glycerol 3-phosphate + H2O => Dodecanoate (n-C12:0) + Glycerol 3-phosphate + H+  (periplasm)
   Genes: WP_088822975.1

112. Phospholipase A2 (phosphatidate, n-C14:0) (periplasm) (PLIPA2A140pp), EC 3.1.1.4
   H2O + 1,2-ditetradecanoyl-sn-glycerol 3-phosphate => 1-tetradecanoyl-sn-glycerol 3-phosphate + H+ + Tetradecanoate (n-C14:0)  (periplasm)
   Genes: WP_088822732.1

113. Lysophospholipase L1 (2-acylglycerophosphotidate, n-C14:0) (periplasm) (LPLIPAL1A140pp), EC 3.1.1.5
   1-tetradecanoyl-sn-glycerol 3-phosphate + H2O => Glycerol 3-phosphate + H+ + Tetradecanoate (n-C14:0)  (periplasm)
   Genes: WP_088822975.1

114. Phospholipase A2 (phosphatidate, n-C14:1) (periplasm) (PLIPA2A141pp), EC 3.1.1.4
   H2O + 1,2-ditetradec-7-enoyl-sn-glycerol 3-phosphate => 1-tetradec-7-enoyl-sn-glycerol 3-phosphate + H+ + Tetradecenoate (n-C14:1)  (periplasm)
   Genes: WP_088822732.1

115. Lysophospholipase L1 (2-acylglycerophosphotidate, n-C14:1) (periplasm) (LPLIPAL1A141pp), EC 3.1.1.5
   1-tetradec-7-enoyl-sn-glycerol 3-phosphate + H2O => Glycerol 3-phosphate + H+ + Tetradecenoate (n-C14:1)  (periplasm)
   Genes: WP_088822975.1

116. Phospholipase A2 (phosphatidate, n-C16:0) (periplasm) (PLIPA2A160pp), EC 3.1.1.4
   H2O + 1,2-dihexadecanoyl-sn-glycerol 3-phosphate => 1-hexadecanoyl-sn-glycerol 3-phosphate + H+ + Hexadecanoate (n-C16:0)  (periplasm)
   Genes: WP_088822732.1

117. Lysophospholipase L1 (2-acylglycerophosphotidate, n-C16:0) (periplasm) (LPLIPAL1A160pp), EC 3.1.1.5
   1-hexadecanoyl-sn-glycerol 3-phosphate + H2O => Glycerol 3-phosphate + H+ + Hexadecanoate (n-C16:0)  (periplasm)
   Genes: WP_088822975.1

118. Phospholipase A2 (phosphatidate, n-C16:1) (periplasm) (PLIPA2A161pp)
   H2O + 1,2-dihexadec-9-enoyl-sn-glycerol 3-phosphate => 1-hexadec-9-enoyl-sn-glycerol 3-phosphate + H+ + Hexadecenoate (n-C16:1)  (periplasm)
   Genes: WP_088822732.1

119. Lysophospholipase L1 (2-acylglycerophosphotidate, n-C16:1) (periplasm) (LPLIPAL1A161pp)
   1-hexadec-9-enoyl-sn-glycerol 3-phosphate + H2O => Glycerol 3-phosphate + H+ + Hexadecenoate (n-C16:1)  (periplasm)
   Genes: WP_088822975.1

120. Phospholipase A2 (phosphatidate, n-C18:0) (periplasm) (PLIPA2A180pp), EC 3.1.1.4
   H2O + 1,2-dioctadecanoyl-sn-glycerol 3-phosphate => 1-octadecanoyl-sn-glycerol 3-phosphate + H+ + Octadecanoate (n-C18:0)  (periplasm)
   Genes: WP_088822732.1

121. Lysophospholipase L1 (2-acylglycerophosphotidate, n-C18:0) (periplasm) (LPLIPAL1A180pp), EC 3.1.1.5
   1-octadecanoyl-sn-glycerol 3-phosphate + H2O => Glycerol 3-phosphate + H+ + Octadecanoate (n-C18:0)  (periplasm)
   Genes: WP_088822975.1

122. Phospholipase A2 (phosphatidate, n-C18:1) (periplasm) (PLIPA2A181pp)
   H2O + 1,2-dioctadec-11-enoyl-sn-glycerol 3-phosphate => 1-octadec-11-enoyl-sn-glycerol 3-phosphate + H+ + Octadecenoate (n-C18:1)  (periplasm)
   Genes: WP_088822732.1

123. Lysophospholipase L1 (2-acylglycerophosphotidate, n-C18:1) (periplasm) (LPLIPAL1A181pp)
   1-octadec-11-enoyl-sn-glycerol 3-phosphate + H2O => Glycerol 3-phosphate + H+ + Octadecenoate (n-C18:1)  (periplasm)
   Genes: WP_088822975.1

124. Phospholipase A2 (phosphatidylethanolamine, n-C12:0) (periplasm) (PLIPA2E120pp)
   H2O + Phosphatidylethanolamine (didodecanoyl, n-C12:0) => 1-Acyl-sn-glycero-3-phosphoethanolamine (n-C12:0) + Dodecanoate (n-C12:0) + H+  (periplasm)
   Genes: WP_088822732.1

125. Lysophospholipase L1 (2-acylglycerophosphoethanolamine, n-C12:0) (periplasm) (LPLIPAL1E120pp)
   1-Acyl-sn-glycero-3-phosphoethanolamine (n-C12:0) + H2O => Dodecanoate (n-C12:0) + Sn-Glycero-3-phosphoethanolamine + H+  (periplasm)
   Genes: WP_088822975.1

126. Phospholipase A2 (phosphatidylethanolamine, n-C14:0) (periplasm) (PLIPA2E140pp)
   H2O + Phosphatidylethanolamine (ditetradecanoyl, n-C14:0) => 1-Acyl-sn-glycero-3-phosphoethanolamine (n-C14:0) + H+ + Tetradecanoate (n-C14:0)  (periplasm)
   Genes: WP_088822732.1

127. Lysophospholipase L1 (2-acylglycerophosphoethanolamine, n-C14:0) (periplasm) (LPLIPAL1E140pp)
   1-Acyl-sn-glycero-3-phosphoethanolamine (n-C14:0) + H2O => Sn-Glycero-3-phosphoethanolamine + H+ + Tetradecanoate (n-C14:0)  (periplasm)
   Genes: WP_088822975.1

128. Phospholipase A2 (phosphatidylethanolamine, n-C14:1) (periplasm) (PLIPA2E141pp)
   H2O + Phosphatidylethanolamine (ditetradec-7-enoyl, n-C14:1) => 1-Acyl-sn-glycero-3-phosphoethanolamine (n-C14:1) + H+ + Tetradecenoate (n-C14:1)  (periplasm)
   Genes: WP_088822732.1

129. Lysophospholipase L1 (2-acylglycerophosphoethanolamine, n-C14:1) (periplasm) (LPLIPAL1E141pp)
   1-Acyl-sn-glycero-3-phosphoethanolamine (n-C14:1) + H2O => Sn-Glycero-3-phosphoethanolamine + H+ + Tetradecenoate (n-C14:1)  (periplasm)
   Genes: WP_088822975.1

130. Phospholipase A2 (phosphatidylethanolamine, n-C16:0) (periplasm) (PLIPA2E160pp)
   H2O + Phosphatidylethanolamine (dihexadecanoyl, n-C16:0) => 1-Acyl-sn-glycero-3-phosphoethanolamine (n-C16:0) + H+ + Hexadecanoate (n-C16:0)  (periplasm)
   Genes: WP_088822732.1

131. Lysophospholipase L1 (2-acylglycerophosphoethanolamine, n-C16:0) (periplasm) (LPLIPAL1E160pp)
   1-Acyl-sn-glycero-3-phosphoethanolamine (n-C16:0) + H2O => Sn-Glycero-3-phosphoethanolamine + H+ + Hexadecanoate (n-C16:0)  (periplasm)
   Genes: WP_088822975.1

132. Phospholipase A2 (phosphatidylethanolamine, n-C16:1) (periplasm) (PLIPA2E161pp)
   H2O + Phosphatidylethanolamine (dihexadec-9enoyl, n-C16:1) => 1-Acyl-sn-glycero-3-phosphoethanolamine (n-C16:1) + H+ + Hexadecenoate (n-C16:1)  (periplasm)
   Genes: WP_088822732.1

133. Lysophospholipase L1 (2-acylglycerophosphoethanolamine, n-C16:1) (periplasm) (LPLIPAL1E161pp)
   1-Acyl-sn-glycero-3-phosphoethanolamine (n-C16:1) + H2O => Sn-Glycero-3-phosphoethanolamine + H+ + Hexadecenoate (n-C16:1)  (periplasm)
   Genes: WP_088822975.1

134. Phospholipase A2 (phosphatidylethanolamine, n-C18:0) (periplasm) (PLIPA2E180pp)
   H2O + Phosphatidylethanolamine (dioctadecanoyl, n-C18:0) => 1-Acyl-sn-glycero-3-phosphoethanolamine (n-C18:0) + H+ + Octadecanoate (n-C18:0)  (periplasm)
   Genes: WP_088822732.1

135. Lysophospholipase L1 (2-acylglycerophosphoethanolamine, n-C18:0) (periplasm) (LPLIPAL1E180pp)
   1-Acyl-sn-glycero-3-phosphoethanolamine (n-C18:0) + H2O => Sn-Glycero-3-phosphoethanolamine + H+ + Octadecanoate (n-C18:0)  (periplasm)
   Genes: WP_088822975.1

136. Phospholipase A2 (phosphatidylethanolamine, n-C18:1) (periplasm) (PLIPA2E181pp)
   H2O + Phosphatidylethanolamine (dioctadec-11-enoyl, n-C18:1) => 1-Acyl-sn-glycero-3-phosphoethanolamine (n-C18:1) + H+ + Octadecenoate (n-C18:1)  (periplasm)
   Genes: WP_088822732.1

137. Lysophospholipase L1 (2-acylglycerophosphoethanolamine, n-C18:1) (periplasm) (LPLIPAL1E181pp)
   1-Acyl-sn-glycero-3-phosphoethanolamine (n-C18:1) + H2O => Sn-Glycero-3-phosphoethanolamine + H+ + Octadecenoate (n-C18:1)  (periplasm)
   Genes: WP_088822975.1